AMP biosynthesis via salvage pathway in Acidiferrobacter thiooxydans

Class: Purine metabolism. Proteins placed by automatic annotation (unreviewed entries).

Sub-pathway: AMP from ADP
Step 1 of 1: adenylate kinase (EC 2.7.4.3). Genes: adk (C4900_00860, A0A1C2G1T2)
  AMP + ATP = 2 ADP [RHEA:12973]
